L-serine biosynthesis in Nonomuraea aridisoli

Class: Amino-acid biosynthesis. Proteins placed by automatic annotation (unreviewed entries).

Sub-pathway: L-serine from 3-phospho-D-glycerate
Step 1 of 3: phosphoglycerate dehydrogenase (EC 1.1.1.95); 2-oxoglutarate reductase (EC 1.1.1.399). Genes: C1J01_06185 (A0A2W2EBR8)
  (2R)-3-phosphoglycerate + NAD(+) = 3-phosphooxypyruvate + NADH + H(+) [RHEA:12641]
  (R)-2-hydroxyglutarate + NAD(+) = 2-oxoglutarate + NADH + H(+) [RHEA:49612]
Step 2 of 3: phosphoserine transaminase (EC 2.6.1.52). Genes: serC (C1J01_21260, A0A2W2FML7)
  O-phospho-L-serine + 2-oxoglutarate = 3-phosphooxypyruvate + L-glutamate [RHEA:14329]
  4-(phosphooxy)-L-threonine + 2-oxoglutarate = (R)-3-hydroxy-2-oxo-4-phosphooxybutanoate + L-glutamate [RHEA:16573]
Step 3 of 3: phosphoserine phosphatase (EC 3.1.3.3). Genes: serB (C1J01_02175, A0A2W2EKP9)
  O-phospho-D-serine + H2O = D-serine + phosphate [RHEA:24873]
  O-phospho-L-serine + H2O = L-serine + phosphate [RHEA:21208]
